Riboflavin biosynthesis in Corynebacterium sphenisci DSM 44792

Class: Cofactor biosynthesis. Proteins placed by automatic annotation (unreviewed entries).

Sub-pathway: 5-amino-6-(D-ribitylamino)uracil from GTP
Step 2 of 4: diaminohydroxyphosphoribosylaminopyrimidine deaminase (EC 3.5.4.26); 5-amino-6-(5-phosphoribosylamino)uracil reductase (EC 1.1.1.193). Genes: CSPHI_06325 (A0A1L7CY28)
  2,5-diamino-6-hydroxy-4-(5-phosphoribosylamino)-pyrimidine + H2O + H(+) = 5-amino-6-(5-phospho-D-ribosylamino)uracil + NH4(+) [RHEA:21868]
  5-amino-6-(5-phospho-D-ribitylamino)uracil + NADP(+) = 5-amino-6-(5-phospho-D-ribosylamino)uracil + NADPH + H(+) [RHEA:17845]

Sub-pathway: riboflavin from 2-hydroxy-3-oxobutyl phosphate and 5-amino-6-(D-ribitylamino)uracil
Step 1 of 2: 6,7-dimethyl-8-ribityllumazine synthase (EC 2.5.1.78). Genes: ribH (CSPHI_06340, A0A1L7CY17)
  (2S)-2-hydroxy-3-oxobutyl phosphate + 5-amino-6-(D-ribitylamino)uracil = 6,7-dimethyl-8-(1-D-ribityl)lumazine + phosphate + 2 H2O + H(+) [RHEA:26152]
